AGORA2 Streptococcus parasanguinis ERR2221175: Phenylalanine metabolism
Organism: Streptococcus parasanguinis ERR2221175
11 reactions and 9 genes.

1. 3-deoxy-D-arabino-heptulosonate 7-phosphate synthetase, EC 4.1.2.15
   D-Erythrose 4-phosphate + H2O + Phosphoenolpyruvate => 2-Dehydro-3-deoxy-D-arabino-heptonate 7-phosphate + phosphate  (cytosol)
   Genes: unknown genes and ERR2221175.contigs.RAST.CDS.72

2. 3-dehydroquinate synthase, EC 4.2.3.4
   2-Dehydro-3-deoxy-D-arabino-heptonate 7-phosphate => 3-Dehydroquinate + phosphate  (cytosol)
   Genes: ERR2221175.contigs.RAST.CDS.1371

3. 3-dehydroquinate dehydratase, irreversible, EC 4.2.1.10
   3-Dehydroquinate => 3-Dehydroshikimate + H2O  (cytosol)
   Genes: ERR2221175.contigs.RAST.CDS.1373

4. shikimate dehydrogenase, EC 1.1.1.25
   3-Dehydroshikimate + H+ + NADPH <=> NADP+ + Shikimate  (cytosol)
   Genes: ERR2221175.contigs.RAST.CDS.1372

5. shikimate kinase, EC 2.7.1.71
   ATP + Shikimate => ADP + H+ + Shikimate 5-phosphate  (cytosol)
   Genes: ERR2221175.contigs.RAST.CDS.1366

6. 3-phosphoshikimate 1-carboxyvinyltransferase, EC 2.5.1.19
   Phosphoenolpyruvate + Shikimate 5-phosphate <=> 5-O-(1-Carboxyvinyl)-3-phosphoshikimate + phosphate  (cytosol)
   Genes: ERR2221175.contigs.RAST.CDS.1367

7. chorismate synthase, EC 4.2.3.5
   5-O-(1-Carboxyvinyl)-3-phosphoshikimate => chorismate + phosphate  (cytosol)
   Genes: ERR2221175.contigs.RAST.CDS.1370

8. chorismate mutase, EC 5.4.99.5
   chorismate => Prephenate  (cytosol)

9. L-arogenate:2-oxoglutarate aminotransferase, EC 2.6.1.57
   L-Arogenate + Oxaloacetate <=> L-aspartate + Prephenate  (cytosol)
   Genes: ERR2221175.contigs.RAST.CDS.492

10. prephenate dehydratase, EC 4.2.1.51
   H+ + Prephenate => CO2 + H2O + keto-phenylpyruvate  (cytosol)
   Genes: ERR2221175.contigs.RAST.CDS.1365

11. Phenylalanine Transaminase, EC 2.6.1.1, 2.6.1.42, 2.6.1.5, 2.6.1.57, 2.6.1.58, 2.6.1.9
   2-Oxoglutarate + L-phenylalanine <=> L-glutamate + keto-phenylpyruvate  (cytosol)
   Genes: ERR2221175.contigs.RAST.CDS.492

Genes: ERR2221175.contigs.RAST.CDS.1370, ERR2221175.contigs.RAST.CDS.72, ERR2221175.contigs.RAST.CDS.1371, ERR2221175.contigs.RAST.CDS.1373, ERR2221175.contigs.RAST.CDS.492, ERR2221175.contigs.RAST.CDS.1365, ERR2221175.contigs.RAST.CDS.1367, ERR2221175.contigs.RAST.CDS.1372, ERR2221175.contigs.RAST.CDS.1366